L-ascorbate biosynthesis via UDP-alpha-D-glucuronate pathway in Eleutherodactylus coqui

Class: Cofactor biosynthesis. Proteins placed by automatic annotation (unreviewed entries).

Sub-pathway: L-ascorbate from UDP-alpha-D-glucuronate
Step 4 of 4: L-gulonolactone oxidase (EC 1.1.3.8). Genes: GDO78_019415 (A0A8J6EIX9)
  L-gulono-1,4-lactone + O2 = L-ascorbate + H2O2 + H(+) [RHEA:32363]
